Organism: Glycine max
Source: SoyCyc table of 20230103 (computationally predicted pathway/genome database)

Steps:
1. 3-methyl-2-oxobutanoate + a [BCAA dehydrogenase E2 protein] N6-lipoyl-L-lysine + H+ => an [apo BCAA dehydrogenase E2 protein] N6-S-[2-methylpropanoyl]dihydrolipoyl-L-lysine + CO2 (EC 1.2.4.4)
   enzyme: 3-methyl-2-oxobutanoate dehydrogenase, encoded by Glyma.04G212100, Glyma.04G243000, Glyma.01G103100, Glyma.13G277200, Glyma.06G120300, Glyma.06G154300, Glyma.03G070200
   follows step 3
2. an [apo BCAA dehydrogenase E2 protein] N6-S-[2-methylpropanoyl]dihydrolipoyl-L-lysine + coenzyme A => isobutanoyl-CoA + an [apo BCAA dehydrogenase E2 protein] N6-dihydrolipoyl-L-lysine (EC 2.3.1.168)
   enzyme: dihydrolipoyllysine-residue (2-methylpropanoyl)transferase, encoded by Glyma.17G028000, Glyma.07G246000
3. an [apo BCAA dehydrogenase E2 protein] N6-dihydrolipoyl-L-lysine + NAD+ <=> a [BCAA dehydrogenase E2 protein] N6-lipoyl-L-lysine + NADH + H+ (EC 1.8.1.4)
   enzyme: dihydrolipoyl dehydrogenase, encoded by Glyma.09G038000, Glyma.07G232900, Glyma.07G241600, Glyma.15G143100, Glyma.17G032300, Glyma.17G037900

Genes (15): Glyma.04G212100, Glyma.04G243000, Glyma.01G103100, Glyma.13G277200, Glyma.06G120300, Glyma.06G154300, Glyma.03G070200, Glyma.17G028000, Glyma.07G246000, Glyma.09G038000, Glyma.07G232900, Glyma.07G241600, Glyma.15G143100, Glyma.17G032300, Glyma.17G037900

This is the pathway 2-oxoisovalerate decarboxylation to isobutanoyl-CoA

Identifier: PWY-5046
Synonyms: branched-chain α-keto acid dehydrogenase system; branched-chain α-keto acid dehydrogenase complex; branched-chain 2-oxo acid dehydrogenase complex; branched-chain 2-oxo acid dehydrogenase system
Pathway class: Respiration
Evidence in the reference record: computational

Summary (from the reference record of this pathway):
General information: Branched-chain α-keto acid dehydrogenase, also known as BCKDH, is a mitochondrial multienzyme complex that catalyzes the oxidative decarboxylation of branched-chain α-keto acids, which are the result of the deamination of branched-chain amino acids, such as L-leucine, L-isoleucine and L-valine (see superpathway of leucine, valine, and isoleucine biosynthesis). BCKDH is composed of three catalytic units: (i) a branched-chain α-keto acid decarboxylase, also refered to as E1 subunit (EC 1.2.4.4). This subunit is itself composed of two types of subunits: E1α and E1β; (ii) a dihydrolipoyl transacylase, E2 (EC 2.3.1.168), which was shown to form a 24-mer core with octagonal symmetry [PMID 10933498]; and (iii) a dihydrolipoyl dehydrogenase E3 (EC 1.8.1.4).
